MapMan bin: Lipid metabolism > lipid trafficking > endoplasmic reticulum-plastid lipid transfer > lipid trafficking cofactor (TGD4)
Species: Manihot esculenta
Database: MapMan bin assignment (MapMan store resource 540)
Identifier: 5.7.3.3
Parent bin: Lipid metabolism > lipid trafficking > endoplasmic reticulum-plastid lipid transfer

Genes assigned to this bin (1):
- LOC110611874 (protein TRIGALACTOSYLDIACYLGLYCEROL 4, chloroplastic)
